One subsystem of AGORA2 Staphylococcus simulans ACS 120 V Sch1, a genome-scale metabolic model of Staphylococcus simulans ACS 120 V Sch1, version 2.01: 34 reactions and 23 genes.

1. (S)-2-methylbutanoyl-CoA:enzyme N6-(dihydrolipoyl)lysine S-(2-methylbutanoyl)transferase, EC 2.3.1.168
   2-methylbutanoyl-CoA(4-) + dihydrolipoamide ⇌ S-(2-Methylbutanoyl)-dihydrolipoamide + CoA  (cytosol)
   Genes: g.28050.CDS.1550

2. 3-methylbutanoyl-CoA:enzyme N6-(dihydrolipoyl)lysine, EC 2.3.1.168
   dihydrolipoamide + Isovaleryl-CoA ⇌ S-(2-Methylbutanoyl)-dihydrolipoamide + CoA  (cytosol)
   Genes: g.28050.CDS.1550

3. LPAMMBT2, EC 1.2.4.4
   2-Methyl-1-hydroxybutyl-TPP + lipoamide ⇌ S-(2-Methylbutanoyl)-dihydrolipoamide + Thiamine diphosphate  (cytosol)
   Genes: g.28050.CDS.1720 and g.28050.CDS.1067

4. Branched-chain alpha-keto acid dehydrogenase, E1 component, beta subunit (EC 1.2.4.4)
   3-methyl-2-oxobutanoate + H+ + Thiamine diphosphate → 2-Methyl-1-hydroxypropyl-TPP + CO2  (cytosol)
   Genes: g.28050.CDS.1720 and g.28050.CDS.1067

5. LPAMMPT, EC 1.2.4.4
   2-Methyl-1-hydroxypropyl-TPP + lipoamide ⇌ S-(2-Methylpropanoyl)-dihydrolipoamide + Thiamine diphosphate  (cytosol)
   Genes: g.28050.CDS.1067 and g.28050.CDS.1720

6. 2-methylpropanoyl-coa[c]:enzyme N6-(dihydrolipoyl)lysine, EC 2.3.1.168
   dihydrolipoamide + isobutyryl-CoA(4-) ⇌ S-(2-Methylpropanoyl)-dihydrolipoamide + CoA  (cytosol)
   Genes: g.28050.CDS.1550

7. 3 methyl 2 oxopentanoate decarboxylase, EC 1.2.4.4
   3-methyl-2-oxopentanoate + H+ + Thiamine diphosphate → 2-Methyl-1-hydroxybutyl-TPP + CO2  (cytosol)
   Genes: g.28050.CDS.1720 and g.28050.CDS.1067

8. 4-methyl-2-oxopentanoate decarboxylase, EC 1.2.4.4
   4-methyl-2-oxopentanoate + H+ + Thiamine diphosphate → 3-Methyl-1-hydroxybutyl-TPP + CO2  (cytosol)
   Genes: g.28050.CDS.1720 and g.28050.CDS.1067

9. LPAMMBT, EC 1.2.4.4
   3-Methyl-1-hydroxybutyl-TPP + lipoamide ⇌ S-(3-Methylbutanoyl)-dihydrolipoamide + Thiamine diphosphate  (cytosol)
   Genes: g.28050.CDS.1067 and g.28050.CDS.1720

10. (S)-2-Aceto-2-hydroxybutanoate pyruvate-lyase (carboxylating), EC 2.2.1.6
   2-Oxobutanoate + Hydroxy ethyl Thiamin diphosphate ⇌ (S)-2-Aceto-2-hydroxybutanoate + Thiamine diphosphate  (cytosol)
   Genes: 883166.5.2203_6.peg or 883166.5.2204_7.peg

11. (S)-2-Aceto-2-hydroxybutanoate isomerase, EC 1.1.1.86, 5.4.99.3
   (S)-2-Aceto-2-hydroxybutanoate ⇌ (R)-3-Hydroxy-3-methyl-2-oxopentanoate  (cytosol)
   Genes: g.28050.CDS.2393 or g.28050.CDS.2393

12. (R)-2,3-Dihydroxy-3-methylpentanoate:NADP+ oxidoreductase, EC 1.1.1.86
   (R)-2,3-Dihydroxy-3-methylpentanoate + NADP+ ⇌ (R)-3-Hydroxy-3-methyl-2-oxopentanoate + H+ + NADPH  (cytosol)
   Genes: g.28050.CDS.2393 or g.28050.CDS.2393

13. ketol-acid reductoisomerase (2-Acetolactate), EC 1.1.1.86
   (S)-2-Aceto-2-hydroxybutanoate + H+ + NADPH ⇌ (R)-2,3-Dihydroxy-3-methylpentanoate + NADP+  (cytosol)
   Genes: 883166.5.2205.peg

14. Dihydroxy-acid dehydratase (2,3-dihydroxy-3-methylpentanoate), EC 4.2.1.9
   (R)-2,3-Dihydroxy-3-methylpentanoate → 3-methyl-2-oxopentanoate + H2O  (cytosol)
   Genes: 883166.5.2202.peg

15. Isoleucine Transaminase, EC 2.6.1.42
   2-Oxoglutarate + L-isoleucine ⇌ 3-methyl-2-oxopentanoate + L-glutamate  (cytosol)
   Genes: 883166.5.1816_18.peg

16. Leucine Transaminase, EC 2.6.1.42, 2.6.1.6, 2.6.1.67
   2-Oxoglutarate + L-leucine ⇌ 4-methyl-2-oxopentanoate + L-glutamate  (cytosol)
   Genes: 883166.5.1816_18.peg

17. Valine Transaminase, EC 2.6.1.42, 2.6.1.6
   2-Oxoglutarate + L-valine ⇌ 3-methyl-2-oxobutanoate + L-glutamate  (cytosol)
   Genes: 883166.5.1816_18.peg

18. 3-methyl-2-oxobutanoate synthase, EC 2.3.3.13, 4.1.3.12
   3-Carboxy-3-hydroxy-4-methylpentanoate + CoA + H+ ⇌ 3-methyl-2-oxobutanoate + Acetyl-CoA + H2O  (cytosol)
   Genes: 883166.5.2206.peg

19. pyruvatethiamin diphosphate acetaldehydetransferase, EC 2.2.1.6
   H+ + Pyruvate + Thiamine diphosphate → CO2 + Hydroxy ethyl Thiamin diphosphate  (cytosol)
   Genes: 883166.5.peg.2203 or 883166.5.peg.2204

20. 2-Acetolactate pyruvate-lyase (carboxylating), EC 2.2.1.6
   (S)-2-Acetolactate + Thiamine diphosphate ⇌ Hydroxy ethyl Thiamin diphosphate + Pyruvate  (cytosol)
   Genes: 883166.5.2203_6.peg or 883166.5.2204_7.peg

21. Lipoamide synthase, EC 1.2.4.1
   S-Acetyldihydrolipoamide + Thiamine diphosphate → Hydroxy ethyl Thiamin diphosphate + lipoamide  (cytosol)
   Genes: g.28050.CDS.1823 and g.28050.CDS.1767

22. (S)-2-methylbutanoyl-CoA:oxygen 2,3-oxidoreductase, EC 1.3.8.1
   2 2-methylbutanoyl-CoA(4-) + O2 → 2 2-methylcrotonoyl-CoA(4-) + 2 H2O  (cytosol)
   Genes: g.28050.CDS.544

23. acyl-CoA dehydrogenase (Isobutiryl-CoA), EC 1.3.8.1
   2 isobutyryl-CoA(4-) + O2 → 2 2-Methylprop-2-enoyl-CoA + 2 H2O  (cytosol)
   Genes: g.28050.CDS.544

24. dihydroxy-acid dehydratase (2,3-dihydroxy-3-methylbutanoate), EC 4.2.1.9
   (R)-2,3-Dihydroxy-3-methylbutanoate → 3-methyl-2-oxobutanoate + H2O  (cytosol)
   Genes: 883166.5.2202.peg

25. 3 hydroxyisobutyrate dehydrogenase, EC 1.1.1.31
   3-hydroxy-2-methylpropanoate + NAD+ → 2-methyl-3-oxopropanoate + H+ + NADH  (cytosol)
   Genes: g.28050.CDS.151 or g.28050.CDS.756 or g.28050.CDS.361

26. (2R,3S)-3-methylmalate:NAD+ oxidoreductase
   D-erythro-3-Methylmalate + NAD+ → 2-Oxobutanoate + CO2 + NADH  (cytosol)
   Genes: 883166.5.2207.peg

27. 3-isopropylmalate dehydrogenase (EC 1.1.1.85)
   3-Carboxy-2-hydroxy-4-methylpentanoate + NAD+ ⇌ 3-Carboxy-4-methyl-2-oxopentanoate + H+ + NADH  (cytosol)
   Genes: 883166.5.2207.peg

28. 2-Oxo-4-methyl-3-carboxypentanoate decarboxylation, EC 1.1.1.85
   3-Carboxy-4-methyl-2-oxopentanoate + H+ → 4-methyl-2-oxopentanoate + CO2  (cytosol)

29. 3-isopropylmalate dehydratase, EC 4.2.1.33
   3-Carboxy-2-hydroxy-4-methylpentanoate ⇌ 2-Isopropylmaleate + H2O  (cytosol)
   Genes: 883166.5.2208_15.peg or 883166.5.2209_16.peg

30. 2-isopropylmalate hydratase, EC 4.2.1.33
   2-Isopropylmaleate + H2O ⇌ 3-Carboxy-3-hydroxy-4-methylpentanoate  (cytosol)
   Genes: 883166.5.2208_15.peg or 883166.5.2209_16.peg

31. ketol-acid reductoisomerase (2,3-dihydroxy-3-methylbutanoate), EC 1.1.1.86
   (R)-2,3-Dihydroxy-3-methylbutanoate + NADP+ ⇌ (S)-2-Acetolactate + H+ + NADPH  (cytosol)
   Genes: 883166.5.2205.peg

32. (S)-2-Acetolactate isomerase, EC 5.4.99.3, 1.1.1.86
   (S)-2-Acetolactate ⇌ 2-Oxo-3-hydroxyisovalerate  (cytosol)
   Genes: 883166.5.2205.peg

33. ketol-acid reductoisomerase (2,3-dihydroxy-3-methylbutanoate), EC 1.1.1.86
   (R)-2,3-Dihydroxy-3-methylbutanoate + NADP+ ⇌ 2-Oxo-3-hydroxyisovalerate + H+ + NADPH  (cytosol)
   Genes: 883166.5.2205.peg

34. 2-Methylacetyl-CoA thiolase, EC 2.3.1.16
   2-methylacetoacetyl-CoA(4-) + CoA → Acetyl-CoA + Propanoyl-CoA  (cytosol)
   Genes: g.28050.CDS.539 or g.28050.CDS.253

Subsystem: Valine, leucine, and isoleucine metabolism